Organism: Acinetobacter qingfengensis. Proteins placed by automatic annotation (unreviewed entries).

Sub-pathway: glycine from L-serine
Step 1 of 1: glycine hydroxymethyltransferase (EC 2.1.2.1). Genes: glyA (BJI46_07565, A0A1E7RFI1)
  (6R)-5,10-methylene-5,6,7,8-tetrahydrofolate + glycine + H2O = (6S)-5,6,7,8-tetrahydrofolate + L-serine [RHEA:15481]

Pathway: glycine biosynthesis (amino-acid biosynthesis) in Acinetobacter qingfengensis.
